model_violacein_fad (27410/group-assignment-2021-group_1_vibrio_natriegens_2021): Membrane Metabolism
Organism: Vibrio natriegens NBRC 15636 = ATCC 14048 = DSM 759
9 reactions and 3 genes.
The model file names no subsystems; reactions are grouped by the subsystem or pathway that their identifiers have in BiGG, VMH, KEGG or MetaCyc, so a group may be only a fragment of its pathway.

1. FASm220
   3 H+ + (S)-Methylmalonyl-CoA + 2 NADPH + Arachidic acid => CO2 + CoA + H2O + 2 NADP+ + Methyl behenic acid  (cytosol)
   Genes: WP_020334803.1

2. FASm240
   3 H+ + (S)-Methylmalonyl-CoA + 2 NADPH + Methyl behenic acid => CO2 + CoA + H2O + 2 NADP+ + Dimethyl lignoceric acid  (cytosol)
   Genes: WP_020334803.1

3. FASm260
   3 H+ + (S)-Methylmalonyl-CoA + 2 NADPH + Dimethyl lignoceric acid => CO2 + CoA + H2O + 2 NADP+ + Tri-methyl hexacosanoate  (cytosol)
   Genes: WP_020334803.1

4. FASm280
   3 H+ + (S)-Methylmalonyl-CoA + 2 NADPH + Tri-methyl hexacosanoate => CO2 + CoA + H2O + 2 NADP+ + Tetra-methyl octacosanoate  (cytosol)
   Genes: WP_020334803.1

5. PDIMAS
   2 H+ + 2 Tetra-methyl octacosanoate + Phthiocerol A => 2 H2O + Phthiocerol dimycocerosate A (Mtb)  (cytosol)
   Genes: WP_020334968.1

6. PREPTHS
   14 H+ + 2 Malonyl-CoA + 2 (S)-Methylmalonyl-CoA + 10 NADPH + Eicosanoyl-ACP (n-C20:0) => 2 CO2 + 4 CoA + 5 H2O + 10 NADP+ + Phthiocerol precursor bound ACP  (cytosol)
   Genes: WP_020335435.1

7. PREPHACPH
   H2O + Phthiocerol precursor bound ACP => Acyl carrier protein + H+ + Phthiocerol precursor  (cytosol)

8. PHTHDLS
   H+ + Phthiocerol precursor => CO2 + Phthiodolone  (cytosol)

9. PHTHS
   S-Adenosyl-L-methionine + NADPH + Phthiodolone => S-Adenosyl-L-homocysteine + NADP+ + Phthiocerol A  (cytosol)